cholesterol biosynthesis (plants, early side-chain reductase)

Organism: Medicago truncatula
Source: MtruncatulaCyc table of 20230103 (computationally predicted pathway/genome database)

Identifier: PWY18C3-1
Pathway class: Sterol Biosynthesis
Linked pathways: cycloartenol -> cycloartenol biosynthesis; cholesterol -> solasodine and soladulcidine biosynthesis
Expected taxonomic range: Viridiplantae
Expected taxonomic range: Viridiplantae
References: PMID 4207200, 10852933, 25556315, 11393511, 20935049, 11125077, 11519011, 12692338, 12226510, 23717318, 17157337, 16298403, 23788733, 22180624, 17090106, 23473422, 21902244, 26671544, 26276843, 8031136, 21147141, 26876023, 28005066, 25217510

Summary (from the reference record of this pathway):
Until recently the biosynthesis of cholesterol in plants was poorly understood and only a few enzymes involved in this pathway had been characterized [PMID 25217510]. On the other hand, this pathway has been elucidated in much more detail in animals (see for instance superpathway of cholesterol biosynthesis) [PMID 21902244]. Cholesterol has been found in plants at much lower concentrations than in animals, i.e. 1-2% of the total sterols but can accumulate to significant higher levels in Solanaceae. The more prominent sterols in plants, which have been investigated in more detail are the phytosterols (C24-alkylsterols), (see phytosterol biosynthesis (plants)). The observation that cholesterol level and steroidal glycoalkaloid biosynthesis in potato appeared to be connected confirmed previous results and laid the foundation to studies that implicated the involvement of cholesterol in the biosynthesis of steroidal glycoalkaloids [PMID 23473422]. Because of their adverse effects in human diet steroidal glycoalkaloids are considered a health threat [PMID 17090106], a fact which in view of the advantageous pharmaceutical properties of steroidal glycoalkaloids resulted in considerable efforts to elucidate the underlying pathways of cholesterol, α-tomatine in tomato (see solasodine and soladulcidine biosynthesis, α-tomatine biosynthesis) [PMID 22180624, 23788733] and α-chaconine and α-solanine in potato (see α-solanine/α-chaconine biosynthesis) [PMID 16298403, 17157337]. Furthermore, cholesterol is an important component of membranes and protective surface layers and gives rise to phytoecdysteroids [PMID 11393511, 25556315]. The finding that cholesterol is usually present in plants in only diminutive amounts but rises to significant higher levels in members of the Solaneceae family suggests that the biosynthesis of cholesterol in those species might be distinct from that of other plants. For instance, in Nicotiana benthamiana the level of cholesterol reaches up to 12% of the total sterols in this plant [PMID 26671544]. The cholesterol biosynthetic pathway is the gateway to various steroids and vitamins, e.g. vitamin D3 (see vitamin D3 biosynthesis) [PMID 23717318]. Metabolic intermediates such as cycloartenol and desmosterol are branching points that either give way to plant C-24 alkylsterols (see phytosterol biosynthesis (plants)) or cholesterol. That depends on the activity of basically two enzymes competing for those substrates, i.e. the sterol C-24 methyltransferase 1 which steers the flux of carbon towards C-24 alkylsterols and in doing so lowers cholesterol biosynthesis [PMID 10852933, 12226510, 12692338] and the sterol side chain reductase (SSR2) which has been shown to form respective precursor and cholesterol by reducing the side chain of cycloartenol and desmosterol [PMID 25217510]. Using the human 24-dehydrocholesterol reductase (DHCR24) [PMID 11519011] as probe and performing an blast against the potato unigene database [PMID 11125077] and the tomato database [PMID 20935049] resulted in the identification of cDNA's (SSR2s) which encoded sterol side chain reductases in potato and tomato able to carry out the reduction of cycloartenol to form cycloartanol and desmosterol to yield cholesterol, respectively [PMID 25217510]. The SSR2 cDNA of tomato was then used in a similar fashion to identify the entire set of cholesterogenesis genes in Solanum lycopersicum and Nicotiana benthamiana, and translating this information into the reaction sequence required for the biosynthesis of cholesterol in plants [PMID 28005066, 26876023]. It was found that the catalyzing proteins of this pathway often are promiscuous and are active in related pathways such as phytosterol biosynthesis (plants) as well. This is in accordance with the evolutionary 'patchwork' hypothesis, proposing that ancestral enzymes with low substrate specificity develop narrower specificities through duplication and diversification over time, which eventually result in the genesis of new pathways with enzymes of new catalytic properties [PMID 4207200, 26276843]. This is exemplified by the C4-demethylation complex formed by sterol methyl oxidases (SMO's), 3β-hydroxysteroid dehydrogenase/C4-decarboxylase (3βHSD), and 3-oxosteroid reductase (SDR) [PMID 8031136, 21902244, 21147141]. In the cholesterol biosynthesis (plants) the tomato and Nicotiana benthamiana SMO3 and 4 encoded proteins have been found to be specific for this pathway, whereas the SMO1 and 2 encoded proteins are catalyzing reactions in the phytosterol biosynthesis (plants). Since both groups of SMO's are in a multi-enzyme complex with the promiscuous 3βHSD and SDR encoded proteins, the specificity of the SMO's determines in what pathway, cholesterol biosynthesis (plants) or phytosterol biosynthesis (plants), those enzyme complexes operate [PMID 28005066, 26876023].

Reaction steps:
1. cycloartenol + NADPH + H+ => 24(25)-dihydrocycloartenol + NADP+ (EC 1.3.1.72; RXN-4282)
   no enzyme is linked to this step in the database
2. 24(25)-dihydrocycloartenol + 6 ferrocytochrome b5 + 3 dioxygen + 5 H+ => (3β,9β)-4α-demethyl-4α-carboxy-9,19-cyclolanost-3-ol + 6 ferricytochrome b5 + 4 H2O (EC 1.14.18.9; RXN-20433)
   no enzyme is linked to this step in the database
3. (3β,9β)-4α-demethyl-4α-carboxy-9,19-cyclolanost-3-ol + NAD+ => 31-norcycloartanone + NADH + CO2 (EC 1.1.1.418; RXN-20434)
   no enzyme is linked to this step in the database
4. 31-norcycloartanone + NADPH + H+ => 31-norcycloartanol + NADP+ (EC 1.1.1.270; RXN-20435)
   no enzyme is linked to this step in the database
5. 31-norcycloartanol => 4α,14α-dimethyl-cholesta-8-enol (EC 5.5.1.9; RXN-20436)
   no enzyme is linked to this step in the database
6. 4α,14α-dimethyl-cholesta-8-enol + 3 dioxygen + 3 reduced [NADPH-hemoprotein reductase] => 4α-methyl-cholesta-8,14-dienol + formate + 4 H2O + 3 oxidized [NADPH-hemoprotein reductase] + H+ (EC 1.14.14.154; RXN-20438)
   no enzyme is linked to this step in the database
7. 4α-methyl-cholesta-8,14-dienol + NADPH + H+ => 4α-methyl-cholesta-8-enol + NADP+ (EC 1.3.1.70; RXN-20439)
   no enzyme is linked to this step in the database
8. 4α-methyl-cholesta-8-enol <=> 4α-methyl-5α-cholest-7-en-3β-ol (EC 5.3.3.5; RXN-4286)
   no enzyme is linked to this step in the database
9. 4α-methyl-5α-cholest-7-en-3β-ol + 6 ferrocytochrome b5 + 3 dioxygen + 5 H+ => 4α-carboxy-5α-cholest-7-en-3β-ol + 6 ferricytochrome b5 + 4 H2O (EC 1.14.18.M9; RXN-20440)
   no enzyme is linked to this step in the database
10. 4α-carboxy-5α-cholest-7-en-3β-ol + NAD+ => lathosterone + NADH + CO2 (EC 1.1.1.418; RXN-20441)
   no enzyme is linked to this step in the database
11. lathosterone + NADPH + H+ => lathosterol + NADP+ (EC 1.1.1.270; RXN-20442)
   no enzyme is linked to this step in the database
12. lathosterol + 2 ferrocytochrome b5 + dioxygen + 2 H+ => 7-dehydrocholesterol + 2 ferricytochrome b5 + 2 H2O (EC 1.14.19.20; 1.14.21.6-RXN)
   enzyme: Delta(7)-sterol 5(6)-desaturase, encoded by MtrunA17_Chr6g0457841, MtrunA17_Chr6g0457831, MtrunA17_Chr6g0457821, MtrunA17_Chr6g0457811, MtrunA17_Chr6g0457801
13. 7-dehydrocholesterol + NADPH + H+ => cholesterol + NADP+ (EC 1.3.1.21; RXN66-323)
   enzyme: 7-dehydrocholesterol reductase, encoded by MtrunA17_Chr4g0000371, MtrunA17_Chr4g0000381, MtrunA17_Chr4g0051501, MtrunA17_Chr4g0051511, MtrunA17_Chr4g0051521

Genes (10): MtrunA17_Chr6g0457841, MtrunA17_Chr6g0457831, MtrunA17_Chr6g0457821, MtrunA17_Chr6g0457811, MtrunA17_Chr6g0457801, MtrunA17_Chr4g0000371, MtrunA17_Chr4g0000381, MtrunA17_Chr4g0051501, MtrunA17_Chr4g0051511, MtrunA17_Chr4g0051521
